MapMan bin: Nucleotide metabolism > purines > catabolism > S-allantoin synthase (TTL)
Species: Chlamydomonas reinhardtii
Database: MapMan bin assignment (PLAZA 5.0)
Identifier: 6.1.5.6
Parent bin: Nucleotide metabolism > purines > catabolism

Genes assigned to this bin (1):
- CHLRE_17g735950v5 (uncharacterized protein)
